Pathway: Fatty acid biosynthesis - Mycobacterium senriense
KEGG pathway mser00061
Organism: Mycobacterium senriense (Prokaryotes > Bacteria > Actinomycetota > Mycobacterium)
Derived from the reference map by orthology, which does not show that the pathway is active here.
Only part of this genome's gene assignments is listed here.
Class: Metabolism > Lipid metabolism

Fatty acid biosynthesis, elongation (module M00083, complete in this genome):
(1) Acetyl-[acyl-carrier protein] + Malonyl-[acyl-carrier protein] => Acetoacetyl-[acp]. Acetyl-[acyl-carrier protein] + Malonyl-[acyl-carrier protein] <=> Acetoacetyl-[acp] + CO2 + Acyl-carrier protein (R04355, EC 2.3.1.-). Catalysed by fatty acid synthase, bacteria type: fas (MTY59_34090).
(2) Acetoacetyl-[acp] <=> (3R)-3-Hydroxybutanoyl-[acyl-carrier protein]. (3R)-3-Hydroxybutanoyl-[acyl-carrier protein] + NADP+ <=> Acetoacetyl-[acp] + NADPH + H+ (R04533, EC 1.1.1.100, 2.3.1.-). Catalysed by 3-oxoacyl-[acyl-carrier protein] reductase: MTY59_14480, MTY59_44610; fatty acid synthase, bacteria type: fas.
(3) (3R)-3-Hydroxybutanoyl-[acyl-carrier protein] <=> But-2-enoyl-[acyl-carrier protein]. (3R)-3-Hydroxybutanoyl-[acyl-carrier protein] <=> But-2-enoyl-[acyl-carrier protein] + H2O (R04428, EC 2.3.1.-). Catalysed by fatty acid synthase, bacteria type: fas.
(4) But-2-enoyl-[acyl-carrier protein] <=> Butyryl-[acp]. Butyryl-[acp] + NAD+ <=> But-2-enoyl-[acyl-carrier protein] + NADH + H+ (R04429, EC 2.3.1.-). Catalysed by fatty acid synthase, bacteria type: fas.
(5) Butyryl-[acp] + Malonyl-[acyl-carrier protein] => 3-Oxohexanoyl-[acp]. Butyryl-[acp] + Malonyl-[acyl-carrier protein] <=> 3-Oxohexanoyl-[acp] + CO2 + Acyl-carrier protein (R04952, EC 2.3.1.-). Catalysed by fatty acid synthase, bacteria type: fas.
(6) 3-Oxohexanoyl-[acp] <=> (3R)-3-Hydroxyhexanoyl-[acyl-carrier protein]. (3R)-3-Hydroxyhexanoyl-[acyl-carrier protein] + NADP+ <=> 3-Oxohexanoyl-[acp] + NADPH + H+ (R04953, EC 1.1.1.100, 2.3.1.-). Catalysed by 3-oxoacyl-[acyl-carrier protein] reductase: MTY59_14480, MTY59_44610; fatty acid synthase, bacteria type: fas.
(7) (3R)-3-Hydroxyhexanoyl-[acyl-carrier protein] <=> trans-Hex-2-enoyl-[acp]. (3R)-3-Hydroxyhexanoyl-[acyl-carrier protein] <=> trans-Hex-2-enoyl-[acp] + H2O (R04954, EC 2.3.1.-). Catalysed by fatty acid synthase, bacteria type: fas.
(8) trans-Hex-2-enoyl-[acp] <=> Hexanoyl-[acp]. Hexanoyl-[acp] + NAD+ <=> trans-Hex-2-enoyl-[acp] + NADH + H+ (R04955, EC 2.3.1.-). Catalysed by fatty acid synthase, bacteria type: fas.
(9) Hexanoyl-[acp] + Malonyl-[acyl-carrier protein] => 3-Oxooctanoyl-[acp]. Hexanoyl-[acp] + Malonyl-[acyl-carrier protein] <=> 3-Oxooctanoyl-[acp] + CO2 + Acyl-carrier protein (R04957, EC 2.3.1.-). Catalysed by fatty acid synthase, bacteria type: fas.
(10) 3-Oxooctanoyl-[acp] <=> (3R)-3-Hydroxyoctanoyl-[acyl-carrier protein]. (3R)-3-Hydroxyoctanoyl-[acyl-carrier protein] + NADP+ <=> 3-Oxooctanoyl-[acp] + NADPH + H+ (R04536, EC 1.1.1.100, 2.3.1.-). Catalysed by 3-oxoacyl-[acyl-carrier protein] reductase: MTY59_14480, MTY59_44610; fatty acid synthase, bacteria type: fas.
(11) (3R)-3-Hydroxyoctanoyl-[acyl-carrier protein] <=> trans-Oct-2-enoyl-[acp]. (3R)-3-Hydroxyoctanoyl-[acyl-carrier protein] <=> trans-Oct-2-enoyl-[acp] + H2O (R04537, EC 2.3.1.-). Catalysed by fatty acid synthase, bacteria type: fas.
(12) trans-Oct-2-enoyl-[acp] <=> Octanoyl-[acp]. Octanoyl-[acp] + NAD+ <=> trans-Oct-2-enoyl-[acp] + NADH + H+ (R04958, EC 2.3.1.-). Catalysed by fatty acid synthase, bacteria type: fas.
(13) Octanoyl-[acp] + Malonyl-[acyl-carrier protein] => 3-Oxodecanoyl-[acp]. Octanoyl-[acp] + Malonyl-[acyl-carrier protein] <=> 3-Oxodecanoyl-[acp] + CO2 + Acyl-carrier protein (R04960, EC 2.3.1.-). Catalysed by fatty acid synthase, bacteria type: fas.
(14) 3-Oxodecanoyl-[acp] <=> (3R)-3-Hydroxydecanoyl-[acyl-carrier protein]. (3R)-3-Hydroxydecanoyl-[acyl-carrier protein] + NADP+ <=> 3-Oxodecanoyl-[acp] + NADPH (R04534, EC 1.1.1.100, 2.3.1.-). Catalysed by 3-oxoacyl-[acyl-carrier protein] reductase: MTY59_14480, MTY59_44610; fatty acid synthase, bacteria type: fas.
(15) (3R)-3-Hydroxydecanoyl-[acyl-carrier protein] <=> trans-Dec-2-enoyl-[acp]. (3R)-3-Hydroxydecanoyl-[acyl-carrier protein] <=> trans-Dec-2-enoyl-[acp] + H2O (R04535, EC 2.3.1.-). Catalysed by fatty acid synthase, bacteria type: fas.
(16) trans-Dec-2-enoyl-[acp] <=> Decanoyl-[acp]. Decanoyl-[acp] + NAD+ <=> trans-Dec-2-enoyl-[acp] + NADH + H+ (R04961, EC 2.3.1.-). Catalysed by fatty acid synthase, bacteria type: fas.
(17) Decanoyl-[acp] + Malonyl-[acyl-carrier protein] => 3-Oxododecanoyl-[acp]. Decanoyl-[acp] + Malonyl-[acyl-carrier protein] <=> 3-Oxododecanoyl-[acp] + CO2 + Acyl-carrier protein (R04963, EC 2.3.1.-). Catalysed by fatty acid synthase, bacteria type: fas.
(18) 3-Oxododecanoyl-[acp] <=> (3R)-3-Hydroxydodecanoyl-[acyl-carrier protein]. (3R)-3-Hydroxydodecanoyl-[acyl-carrier protein] + NADP+ <=> 3-Oxododecanoyl-[acp] + NADPH + H+ (R04964, EC 1.1.1.100, 2.3.1.-). Catalysed by 3-oxoacyl-[acyl-carrier protein] reductase: MTY59_14480, MTY59_44610; fatty acid synthase, bacteria type: fas.
(19) (3R)-3-Hydroxydodecanoyl-[acyl-carrier protein] <=> trans-Dodec-2-enoyl-[acp]. (3R)-3-Hydroxydodecanoyl-[acyl-carrier protein] <=> trans-Dodec-2-enoyl-[acp] + H2O (R04965, EC 2.3.1.-). Catalysed by fatty acid synthase, bacteria type: fas.
(20) trans-Dodec-2-enoyl-[acp] <=> Dodecanoyl-[acyl-carrier protein]. Dodecanoyl-[acyl-carrier protein] + NAD+ <=> trans-Dodec-2-enoyl-[acp] + NADH + H+ (R04724, EC 2.3.1.-). Catalysed by fatty acid synthase, bacteria type: fas.
(21) Dodecanoyl-[acyl-carrier protein] + Malonyl-[acyl-carrier protein] => 3-Oxotetradecanoyl-[acp]. Dodecanoyl-[acyl-carrier protein] + Malonyl-[acyl-carrier protein] <=> 3-Oxotetradecanoyl-[acp] + CO2 + Acyl-carrier protein (R04726, EC 2.3.1.-). Catalysed by fatty acid synthase, bacteria type: fas.
(22) 3-Oxotetradecanoyl-[acp] <=> (3R)-3-Hydroxytetradecanoyl-[acyl-carrier protein]. (3R)-3-Hydroxytetradecanoyl-[acyl-carrier protein] + NADP+ <=> 3-Oxotetradecanoyl-[acp] + NADPH + H+ (R04566, EC 1.1.1.100, 2.3.1.-). Catalysed by 3-oxoacyl-[acyl-carrier protein] reductase: MTY59_14480, MTY59_44610; fatty acid synthase, bacteria type: fas.
(23) (3R)-3-Hydroxytetradecanoyl-[acyl-carrier protein] <=> trans-Tetradec-2-enoyl-[acp]. (3R)-3-Hydroxytetradecanoyl-[acyl-carrier protein] <=> trans-Tetradec-2-enoyl-[acp] + H2O (R04568, EC 2.3.1.-). Catalysed by fatty acid synthase, bacteria type: fas.
(24) trans-Tetradec-2-enoyl-[acp] <=> Tetradecanoyl-[acp]. Tetradecanoyl-[acp] + NAD+ <=> trans-Tetradec-2-enoyl-[acp] + NADH + H+ (R04966, EC 2.3.1.-). Catalysed by fatty acid synthase, bacteria type: fas.
(25) Tetradecanoyl-[acp] + Malonyl-[acyl-carrier protein] => 3-Oxohexadecanoyl-[acp]. Tetradecanoyl-[acp] + Malonyl-[acyl-carrier protein] <=> 3-Oxohexadecanoyl-[acp] + CO2 + Acyl-carrier protein (R04968, EC 2.3.1.-). Catalysed by fatty acid synthase, bacteria type: fas.
(26) 3-Oxohexadecanoyl-[acp] <=> (3R)-3-Hydroxypalmitoyl-[acyl-carrier protein]. (3R)-3-Hydroxypalmitoyl-[acyl-carrier protein] + NADP+ <=> 3-Oxohexadecanoyl-[acp] + NADPH + H+ (R04543, EC 1.1.1.100, 2.3.1.-). Catalysed by 3-oxoacyl-[acyl-carrier protein] reductase: MTY59_14480, MTY59_44610; fatty acid synthase, bacteria type: fas.
(27) (3R)-3-Hydroxypalmitoyl-[acyl-carrier protein] <=> trans-Hexadec-2-enoyl-[acp]. (3R)-3-Hydroxypalmitoyl-[acyl-carrier protein] <=> trans-Hexadec-2-enoyl-[acp] + H2O (R04544, EC 2.3.1.-). Catalysed by fatty acid synthase, bacteria type: fas.
(28) trans-Hexadec-2-enoyl-[acp] <=> Hexadecanoyl-[acp]. Hexadecanoyl-[acp] + NAD+ <=> trans-Hexadec-2-enoyl-[acp] + NADH + H+ (R04969, EC 2.3.1.-). Catalysed by fatty acid synthase, bacteria type: fas.

Fatty acid biosynthesis, initiation (module M00082, partly present):
(1) Acetyl-CoA <=> Malonyl-CoA. ATP + Acetyl-CoA + HCO3- <=> ADP + Orthophosphate + Malonyl-CoA (R00742, EC 6.4.1.2). Catalysed by acetyl-CoA/propionyl-CoA carboxylase carboxyl transferase subunit: accD6 (MTY59_37840).
(2) Malonyl-CoA => Malonyl-[acyl-carrier protein]. Malonyl-CoA + Acyl-carrier protein <=> CoA + Malonyl-[acyl-carrier protein] (R01626, EC 2.3.1.39, 2.3.1.-). Catalysed by [acyl-carrier-protein] S-malonyltransferase: fabD2 (MTY59_07410), fabD (MTY59_37880); fatty acid synthase, bacteria type: fas.
(3) From the substrate of step 1: Acetyl-CoA => Acetyl-[acyl-carrier protein]. Acetyl-CoA + Acyl-carrier protein <=> CoA + Acetyl-[acyl-carrier protein] (R01624, EC 2.3.1.-). Catalysed by fatty acid synthase, bacteria type: fas.
(4) Acetyl-[acyl-carrier protein] + Malonyl-[acyl-carrier protein] => Acetoacetyl-[acp]. Reaction R04355 (fas), as in step 1 of module M00083.

Further reactions:
  3-Oxoacyl-[acyl-carrier protein] <=> (3R)-3-Hydroxyacyl-[acyl-carrier protein]. (3R)-3-Hydroxyacyl-[acyl-carrier protein] + NADP+ <=> 3-Oxoacyl-[acyl-carrier protein] + NADPH + H+ (R02767, EC 1.1.1.100). Catalysed by 3-oxoacyl-[acyl-carrier protein] reductase: MTY59_14480, MTY59_44610.
  Hexadecanoyl-[acp] + Malonyl-[acyl-carrier protein] => 3-Oxostearoyl-[acp]. Hexadecanoyl-[acp] + Malonyl-[acyl-carrier protein] <=> 3-Oxostearoyl-[acp] + Acyl-carrier protein + CO2 (R07762, EC 2.3.1.-). Catalysed by fatty acid synthase, bacteria type: fas.
  3-Oxostearoyl-[acp] <=> (3R)-3-Hydroxyoctadecanoyl-[acyl-carrier protein]. 3-Oxostearoyl-[acp] + NADPH + H+ <=> (3R)-3-Hydroxyoctadecanoyl-[acyl-carrier protein] + NADP+ (R07763, EC 1.1.1.100, 2.3.1.-). Catalysed by 3-oxoacyl-[acyl-carrier protein] reductase: MTY59_14480, MTY59_44610; fatty acid synthase, bacteria type: fas.
  (3R)-3-Hydroxyoctadecanoyl-[acyl-carrier protein] <=> (2E)-Octadecenoyl-[acp]. (3R)-3-Hydroxyoctadecanoyl-[acyl-carrier protein] <=> (2E)-Octadecenoyl-[acp] + H2O (R07764, EC 2.3.1.-). Catalysed by fatty acid synthase, bacteria type: fas.
  (2E)-Octadecenoyl-[acp] <=> Octadecanoyl-[acyl-carrier protein]. (2E)-Octadecenoyl-[acp] + NADH + H+ <=> Octadecanoyl-[acyl-carrier protein] + NAD+ (R07765, EC 2.3.1.-). Catalysed by fatty acid synthase, bacteria type: fas.
  Octadecanoyl-[acyl-carrier protein] => Oleoyl-[acyl-carrier protein]. Octadecanoyl-[acyl-carrier protein] + 2 Reduced ferredoxin + Oxygen + 2 H+ <=> Oleoyl-[acyl-carrier protein] + 2 Oxidized ferredoxin + 2 H2O (R03370, EC 1.14.19.2). Catalysed by acyl-[acyl-carrier protein] desaturase: desA1 (MTY59_26220); acyl-[acyl-carrier protein] desaturase: desA2 (MTY59_30380).
  Hexadecanoyl-[acp] => Hexadecenoyl-[acyl-carrier protein]. Hexadecanoyl-[acp] + 2 Reduced ferredoxin + Oxygen + 2 H+ <=> Hexadecenoyl-[acyl-carrier protein] + 2 Oxidized ferredoxin + 2 H2O (R08161, EC 1.14.19.2). Catalysed by acyl-[acyl-carrier protein] desaturase: desA1; acyl-[acyl-carrier protein] desaturase: desA2.
  Hexadecanoyl-[acp] => Palmitoyl-CoA. Hexadecanoyl-[acp] + CoA <=> Palmitoyl-CoA + Acyl-carrier protein (R10700, EC 2.3.1.-). Catalysed by fatty acid synthase, bacteria type: fas.
  Malonyl-CoA + Acetyl-CoA => Long-chain acyl-CoA. Acetyl-CoA + n Malonyl-CoA + n NADPH + n NADH + 2n H+ <=> Long-chain acyl-CoA + n CoA + n CO2 + n NADP+ + n NAD+ + n H2O (R12328, EC 2.3.1.-). Catalysed by fatty acid synthase, bacteria type: fas.

Modules complete in this genome:
  Fatty acid biosynthesis, elongation (M00083)
